Organism: Xenopus tropicalis

Ligands in cell-cell communication lists:
- abcc10: listed by ConnectomeDB2025; inferred from the human pair; PMID 10556837, 11225989, 9653165
- ccl20: listed by ConnectomeDB2025; inferred from the human pair; PMID 9660793
- ccl4: listed by ConnectomeDB2025; inferred from the human pair; PMID 9660793
- ccl5: listed by ConnectomeDB2025; inferred from the human pair; PMID 12884299, 9660793
- cxcl10: listed by ConnectomeDB2025; inferred from the human pair; PMID 10233762, 10556837, 12571234, 15761110, 28724396, 9064356, 9660793
- cxcl12 (Stromal cell-derived factor 1): listed by ConnectomeDB2025; inferred from the human pair; PMID 9660793
- cxcl13: listed by ConnectomeDB2025; inferred from the human pair; PMID 11554781
- cxcl2: listed by ConnectomeDB2025; inferred from the human pair; PMID 12782716, 28859966
- pglyrp1l: listed by ConnectomeDB2025; inferred from the human pair; PMID 30713770
- s100a11: listed by ConnectomeDB2025; inferred from the human pair; PMID 30713770

Receptor: cxcr3